One subsystem of 2763028.3 (emmamglass/ProbioticsAndWomensHealth), a genome-scale metabolic model of Blautia intestinalis: 4 reactions and 4 genes.
The model file names no subsystems; reactions are grouped by the subsystem or pathway that their identifiers have in BiGG, VMH, KEGG or MetaCyc, so a group may be only a fragment of its pathway.
The model names genes by KEGG entries, such as mhw:ACT01_02870. These are probably homologs, not this organism's own genes.

1. Cytosol Aminopeptidase, EC 3.4.11.1, 3.4.11.2, 3.4.11.23
   R-S-Cysteinylglycine + H2O <-> Glycine + R-S-Alanine  (cytosol)
   Genes: mhw:ACT01_02870 or rob:CK5_26250

2. L-cysteinylglycine dipeptidase, EC 3.4.11.1, 3.4.11.2, 3.4.11.23
   Cys-Gly + H2O <-> Glycine + L-Cysteine  (cytosol)
   Genes: mhw:ACT01_02870 or rob:CK5_26250

3. S-adenosylmethioninamine:cadaverine 3-aminopropyltransferase, EC 2.5.1.16
   Cadaverine + S-Adenosylmethioninamine <-> Aminopropylcadaverine + H+ + 5-Methylthioadenosine  (cytosol)
   Genes: rob:CK5_14000

4. Isocitrate Dehydrogenase (Nadp+), EC 1.1.1.42
   NADP + Isocitrate -> NADPH + CO2 + 2-Oxoglutarate  (cytosol)
   Genes: rob:CK5_28010

Subsystem: Glutathione metabolism